RNA processing > RNA modification > histidine-tRNA maturation > histidine-tRNA guanylyltransferase (ICA)
Daucus carota, MapMan bin assignment (PLAZA 5.0)

Identifier: 16.5.10.1
Parent bin: RNA processing > RNA modification > histidine-tRNA maturation

Genes assigned to this bin (1):
- DCAR_027131
